# Flavobacterium columnare F9R78

Carbohydrate-active enzymes of this genome, by CAZy family (locus or protein name [GenBank protein]).
Taxonomy ID: 996
Lineage: cellular organisms; Bacteria; Pseudomonadati; FCB group; Bacteroidota/Chlorobiota group; Bacteroidota; Flavobacteriia; Flavobacteriales; Flavobacteriaceae; Flavobacterium
Glycoside Hydrolases (GH) in 17 proteins; GlycosylTransferases (GT) in 52 proteins; Polysaccharide Lyases (PL) in 3 proteins; Carbohydrate Esterases (CE) in 4 proteins; Carbohydrate-Binding Modules (CBM) in 7 proteins

GH3 (1): HUE38_05965 [QOG81453.1]
GH5 (1): HUE38_08840 [QOG81956.1]
GH13 (1): HUE38_11400 [QOG82413.1]
GH19 (1): HUE38_14260 [QOG82923.1]
GH23 (1): HUE38_00230 [QOG80414.1]
GH23+CBM50+CBM50+CBM50+CBM50 (1): HUE38_09280 [QOG82036.1]
GH25 (1): HUE38_13465 [QOG82793.1]
GH73 (2): HUE38_03715 [QOG81037.1]; HUE38_01705 [QOG80688.1]
GH73+CBM50 (1): HUE38_14125 [QOG82897.1]
GH104 (2): HUE38_11355 [QOG82404.1]; HUE38_11345 [QOG82402.1]
GH163 (1): HUE38_11700 [QOG82468.1]
GH166 (1): HUE38_12395 [QOG82594.1]
GH171 (1): HUE38_06735 [QOG83035.1]
GH191 (1): HUE38_04680 [QOG81211.1]
GHnc (1): HUE38_08985 [QOG81985.1]
GT2 (24): HUE38_08855 [QOG81959.1]; HUE38_01080 [QOG80570.1]; HUE38_13930 [QOG82859.1]; HUE38_13415 [QOG82784.1]; HUE38_03240 [QOG80944.1]; HUE38_01415 [QOG80633.1]; HUE38_04710 [QOG81217.1]; HUE38_05900 [QOG81441.1]; HUE38_03235 [QOG80943.1]; HUE38_13240 [QOG82750.1]; HUE38_00190 [QOG80406.1]; HUE38_07645 [QOG81737.1]; HUE38_11690 [QOG82466.1]; HUE38_01425 [QOG80635.1]; HUE38_10615 [QOG82276.1]; HUE38_08645 [QOG81923.1]; HUE38_12220 [QOG82562.1]; HUE38_04805 [QOG81235.1]; HUE38_13410 [QOG82783.1]; HUE38_04810 [QOG81236.1]; HUE38_04825 [QOG81239.1]; HUE38_13370 [QOG82775.1]; HUE38_13250 [QOG82752.1]; HUE38_13335 [QOG82768.1]
GT4 (9): HUE38_13360 [QOG82773.1]; HUE38_12385 (PelF) [QOG83081.1]; HUE38_13255 [QOG82753.1]; HUE38_01430 [QOG80636.1]; HUE38_13440 [QOG82789.1]; HUE38_13405 [QOG82782.1]; HUE38_05960 (BshA) [QOG81452.1]; HUE38_13420 [QOG82785.1]; HUE38_13430 [QOG82787.1]
GT5 (1): HUE38_07690 (fragment) [QOG81746.1]
GT9 (1): HUE38_08605 [QOG81918.1]
GT19 (1): HUE38_11475 (LpxB) [QOG82426.1]
GT28 (1): HUE38_11870 (MurG) [QOG82498.1]
GT30 (1): HUE38_06970 [QOG81612.1]
GT51 (4): HUE38_12570 (PbpC) [QOG82619.1]; HUE38_07725 [QOG81753.1]; HUE38_09430 (MtgA) [QOG82063.1]; HUE38_08885 [QOG81965.1]
GT119 (2): HUE38_11535 [QOG82437.1]; HUE38_11865 [QOG82497.1]
GTnc (8): HUE38_05585 [QOG81382.1]; HUE38_08460 [QOG81890.1]; HUE38_13350 [QOG82771.1]; HUE38_08835 [QOG81955.1]; HUE38_04820 [QOG81238.1]; HUE38_13365 [QOG82774.1]; HUE38_01975 [QOG80734.1]; HUE38_00860 [QOG80526.1]
PL8 (1): HUE38_08670 [QOG81928.1]
PL9 (1): HUE38_12425 [QOG82599.1]
PLnc (1): HUE38_00495 (fragment) [QOG80460.1]
CE4 (2): HUE38_12190 [QOG82557.1]; HUE38_07020 [QOG81619.1]
CE11 (1): HUE38_01780 [QOG80700.1]
CE14 (1): HUE38_03125 (Bshb1) [QOG80927.1]
CBM32 (2): HUE38_08595 [QOG81916.1]; HUE38_12700 [QOG82645.1]
CBM50+CBM50+CBM50 (1): HUE38_14530 [QOG82971.1]
CBM50+CBM50+CBM50+CBM50 (2): HUE38_04870 [QOG81248.1]; HUE38_04865 [QOG81247.1]